CMP-3-deoxy-D-manno-octulosonate biosynthesis in Sphingobacterium corticibacterium

Class: Nucleotide-sugar biosynthesis. Proteins placed by automatic annotation (unreviewed entries).

Sub-pathway: CMP-3-deoxy-D-manno-octulosonate from 3-deoxy-D-manno-octulosonate and CTP
Step 1 of 1: 3-deoxy-manno-octulosonate cytidylyltransferase (EC 2.7.7.38). Genes: kdsB (EWE74_01670, A0A4Q6XYE4)
  3-deoxy-alpha-D-manno-oct-2-ulosonate + CTP = CMP-3-deoxy-beta-D-manno-octulosonate + diphosphate [RHEA:23448]
